Carbohydrate metabolism > oxidative pentose phosphate pathway > oxidative phase > 6-phosphogluconolactonase
Secale cereale, MapMan bin assignment (PLAZA 5.0)

Identifier: 3.9.1.2
Parent bin: Carbohydrate metabolism > oxidative pentose phosphate pathway > oxidative phase

Genes assigned to this bin (4):
- GWHGASIY007401
- GWHGASIY007405
- GWHGASIY027402
- GWHGASIY039076
